Citrate cycle (TCA cycle) in unclassified Bacteroides (metagenomic species pangenome msp_1982)
Subsystem of Gut microbiome atlas model msp_1982, a genome-scale metabolic model of unclassified Bacteroides (metagenomic species pangenome msp_1982). It holds 7 reactions.
The model file names no subsystems; reactions are grouped by the subsystem or pathway that their identifiers have in BiGG, VMH, KEGG or MetaCyc, so a group may be only a fragment of its pathway.

1. Oxalosuccinate:NADP+ oxidoreductase (decarboxylating), EC 1.1.1.42
   H+ + Oxalosuccinate => CO2 + 2-Oxoglutarate  (cytosol)

2. 2-oxoglutarate:ferredoxin oxidoreductase (decarboxylating), EC 1.2.7.3
   CoA + 2-Oxoglutarate + 2 Oxidizedferredoxin => CO2 + 2 H+ + Succinyl-CoA + 2 Reducedferredoxin  (cytosol)

3. Pyruvate:carbon-dioxide ligase (ADP-forming), EC 6.4.1.1
   ATP + Pyruvate + H2CO3 <=> ADP + Phosphate + Oxaloacetate + H+  (cytosol)

4. Citrate oxaloacetate-lyase ((pro-3S)-CH2COO- -> acetyl-CoA), EC 2.3.3.1, 2.3.3.3, 4.1.3.7
   H2O + Acetyl-CoA + Oxaloacetate => CoA + H+ + Citrate  (cytosol)

5. citrate hydro-lyase, EC 4.2.1.3, 4.2.1.4
   Citrate <=> H2O + cis-Aconitate  (cytosol)

6. isocitrate hydro-lyase, EC 4.2.1.3
   Isocitrate <=> H2O + cis-Aconitate  (cytosol)

7. Isocitrate:NADP+ oxidoreductase (decarboxylating), EC 1.1.1.42
   NADPH + H+ + Oxalosuccinate => NADP + Isocitrate  (cytosol)